Organism: Demequina sediminis NBRC 112286, genome GCF_030296675.1 (Actinomycetota); 4 of 10 orthologous groups of one pathway present.

- AcoB, Pyruvate/2-oxoglutarate/acetoin dehydrogenase complex, dehydrogenase (E1) component, beta subunit (COG0022; EC 1.2.4.1): QUE44_RS10910 (WP_286214547.1, 342 aa)
  N(6)-[(R)-lipoyl]-L-lysyl-[protein] + pyruvate + H(+) = N(6)-[(R)-S(8)-acetyldihydrolipoyl]-L-lysyl-[protein] + CO2
- AceF, Pyruvate/2-oxoglutarate dehydrogenase complex, dihydrolipoamide acyltransferase (E2) component (COG0508; EC 2.3.1.12): QUE44_RS02845 (WP_286215754.1, 603 aa), QUE44_RS10915 (WP_286214548.1, 480 aa)
  N(6)-[(R)-dihydrolipoyl]-L-lysyl-[protein] + acetyl-CoA = N(6)-[(R)-S(8)-acetyldihydrolipoyl]-L-lysyl-[protein] + CoA
- PflD, Pyruvate-formate lyase (COG1882; EC 2.3.1.54): QUE44_RS07395 (WP_286213868.1, 760 aa)
  formate + acetyl-CoA = pyruvate + CoA
- AceE, Pyruvate dehydrogenase complex, dehydrogenase (E1) component (COG2609; EC 1.2.4.1): QUE44_RS02535 (WP_286215705.1, 904 aa)
  N(6)-[(R)-lipoyl]-L-lysyl-[protein] + pyruvate + H(+) = N(6)-[(R)-S(8)-acetyldihydrolipoyl]-L-lysyl-[protein] + CO2
Not found in this genome: PorA (COG0674), PorB (COG1013), PorG (COG1014), AcoA (COG1071), PorD (COG1144), PDC1 (COG3961)

Pathway or system: Pyruvate oxidation.
